AGORA2 Bifidobacterium scardovii JCM 12489: Alanine and aspartate metabolism
Organism: Bifidobacterium scardovii JCM 12489
8 reactions and 15 genes.

- L-alanine <-> D-alanine in the cytosol. Alanine Racemase (EC 5.1.1.1), encoded by g.239975.CDS.2343.
- 2 D-alanine + ATP -> ADP + D-Alanyl-D-alanine + proton + hydrogenphosphate in the cytosol. D-alanine--D-alanine ligase (EC 6.3.2.4), no gene assigned.
- N-acetyl-L-aspartate(2-) + Water -> Acetate + L-aspartate in the cytosol. N-Acetyl-L-Aspartate Amidohydrolase (EC 3.5.1.15), encoded by g.239975.CDS.1095.
- L-aspartate + ATP + L-citrulline -> AMP + N(omega)-(L-Arginino)succinate + proton + Diphosphate in the cytosol. Argininosuccinate Synthase (EC 6.3.4.5), encoded by g.239975.CDS.1375.
- N(omega)-(L-Arginino)succinate <-> L-arginine + Fumarate in the cytosol. Argininosuccinate Lyase (EC 4.3.2.1), encoded by g.239975.CDS.1742.
- L-aspartate + ATP + L-glutamine + Water -> AMP + L-asparagine + L-glutamate + proton + Diphosphate in the cytosol. Asparagine Synthase (Glutamine-Hydrolysing) (EC 6.3.5.4), no gene assigned.
- 2-Oxoglutarate + L-aspartate <-> L-glutamate + Oxaloacetate in the cytosol. Aspartate Transaminase (EC 2.6.1.1), encoded by g.239975.CDS.1308 or g.239975.CDS.251 or g.239975.CDS.2338 or g.239975.CDS.347 or g.239975.CDS.1278 or g.239975.CDS.1689 or g.239975.CDS.2271 or g.239975.CDS.511 or g.239975.CDS.1521 or g.239975.CDS.67.
- L-aspartate -> Fumarate + Ammonium in the cytosol. L-aspartase (EC 4.3.1.1), encoded by g.239975.CDS.2407.

Genes: g.239975.CDS.2343, g.239975.CDS.1742, g.239975.CDS.1375, g.239975.CDS.2407, g.239975.CDS.1308, g.239975.CDS.251, g.239975.CDS.2338, g.239975.CDS.347, g.239975.CDS.1278, g.239975.CDS.1689, g.239975.CDS.2271, g.239975.CDS.511, g.239975.CDS.1521, g.239975.CDS.67, g.239975.CDS.1095